# Biotin metabolism - Mucispirillum schaedleri
KEGG pathway msch00780
Organism: Mucispirillum schaedleri (Prokaryotes > Bacteria > Deferribacterota > Mucispirillum)
Projected from a reference pathway through KEGG orthologs, so not all of it need apply to this organism.
Class: Metabolism > Metabolism of cofactors and vitamins

Biotin (vitamin H or vitamin B7) is the essential cofactor of biotin-dependent carboxylases, such as pyruvate carboxylase and acetyl-CoA carboxylase. Mammals cannot synthesize biotin, while in bacteria, fungi, and plants it is synthesized from pimelate thioester through different pathways. In E. coli and many organisms, pimelate thioester is derived from malonyl-ACP. The pathway starts with the methylation to malonyl-ACP methyl ester, followed by the fatty acid chain elongation cycle to form pimeloyl-ACP methyl ester, which is then demethylated to form pimeloyl-ACP. Pimeloyl-ACP is converted to biotin through the final four steps in the biotin bicyclic ring assembly, which are conserved among biotin-producing organisms. In B. subtilis, biotin is derived from pimeloyl-ACP formed by oxidative cleavage of long-chain acyl-ACPs. Some bacteria synthesize biotin from pimeloyl-CoA derived from pimelate. Biotin is covalently attached to biotin-dependent carboxylase by biotin protein ligase, also known as holocarboxylase synthase in mammals, to form an active holocarboxylase. After degradation of the biotinylated carboxylase into biocytin, it is further degraded by biotinidase to release free biotin, which is recycled in holocarboxylase synthesis. Biotin is catabolized by beta-oxidation of the valeric acid side chain or oxidation of sulfur in the heterocyclic ring.

Pimeloyl-ACP biosynthesis, BioC-BioH pathway, malonyl-ACP => pimeloyl-ACP (module M00572, partly present):
Step 1: Malonyl-[acyl-carrier protein] => Malonyl-[acp] methyl ester. Reaction R09543. No gene is listed for this step.
Step 2: Malonyl-[acp] methyl ester => 3-Ketoglutaryl-[acp] methyl ester. Malonyl-[acp] methyl ester + Malonyl-[acyl-carrier protein] <=> 3-Ketoglutaryl-[acp] methyl ester + CO2 + Acyl-carrier protein (R10115, EC 2.3.1.179). Catalysed by 3-oxoacyl-[acyl-carrier-protein] synthase II: fabF (N508_000851).
Step 3: 3-Ketoglutaryl-[acp] methyl ester => 3-Hydroxyglutaryl-[acp] methyl ester. 3-Ketoglutaryl-[acp] methyl ester + NADPH + H+ <=> 3-Hydroxyglutaryl-[acp] methyl ester + NADP+ (R10116, EC 1.1.1.100). Catalysed by 3-oxoacyl-[acyl-carrier protein] reductase: fabG (N508_000853).
Step 4: 3-Hydroxyglutaryl-[acp] methyl ester => Enoylglutaryl-[acp] methyl ester. 3-Hydroxyglutaryl-[acp] methyl ester <=> Enoylglutaryl-[acp] methyl ester + H2O (R10117, EC 4.2.1.59). Catalysed by 3-hydroxyacyl-[acyl-carrier-protein] dehydratase: fabZ (N508_001971).
Step 5: Enoylglutaryl-[acp] methyl ester => Glutaryl-[acp] methyl ester. Enoylglutaryl-[acp] methyl ester + NADPH + H+ <=> Glutaryl-[acp] methyl ester + NADP+ (R10118, EC 1.3.1.10). Catalysed by enoyl-[acyl-carrier protein] reductase I: fabI (N508_000653).
Step 6: Glutaryl-[acp] methyl ester => 3-Ketopimeloyl-[acp] methyl ester. Glutaryl-[acp] methyl ester + Malonyl-[acyl-carrier protein] <=> 3-Ketopimeloyl-[acp] methyl ester + CO2 + Acyl-carrier protein (R10119, EC 2.3.1.179). Catalysed by 3-oxoacyl-[acyl-carrier-protein] synthase II: fabF.
Step 7: 3-Ketopimeloyl-[acp] methyl ester => 3-Hydroxypimeloyl-[acp] methyl ester. 3-Ketopimeloyl-[acp] methyl ester + NADPH + H+ <=> 3-Hydroxypimeloyl-[acp] methyl ester + NADP+ (R10120, EC 1.1.1.100). Catalysed by 3-oxoacyl-[acyl-carrier protein] reductase: fabG.
Step 8: 3-Hydroxypimeloyl-[acp] methyl ester => Enoylpimeloyl-[acp] methyl ester. 3-Hydroxypimeloyl-[acp] methyl ester <=> Enoylpimeloyl-[acp] methyl ester + H2O (R10121, EC 4.2.1.59). Catalysed by 3-hydroxyacyl-[acyl-carrier-protein] dehydratase: fabZ.
Step 9: Enoylpimeloyl-[acp] methyl ester => Pimeloyl-[acyl-carrier protein] methyl ester. Enoylpimeloyl-[acp] methyl ester + NADPH + H+ <=> Pimeloyl-[acyl-carrier protein] methyl ester + NADP+ (R10122, EC 1.3.1.10). Catalysed by enoyl-[acyl-carrier protein] reductase I: fabI.
Step 10: Pimeloyl-[acyl-carrier protein] methyl ester => Pimeloyl-[acyl-carrier protein]. Reaction R09725. No gene is listed for this step.

Biotin biosynthesis, pimeloyl-ACP/CoA => biotin (module M00123, partly present):
Step 1: Pimeloyl-[acyl-carrier protein] => 8-Amino-7-oxononanoate. Reaction R10124. No gene is listed for this step.
Step 2: New starting compound: Pimeloyl-CoA => 8-Amino-7-oxononanoate. Reaction R03210. No gene is listed for this step.
Step 3: 8-Amino-7-oxononanoate => 7,8-Diaminononanoate. S-Adenosyl-L-methionine + 8-Amino-7-oxononanoate <=> S-Adenosyl-4-methylthio-2-oxobutanoate + 7,8-Diaminononanoate (R03231, EC 2.6.1.62). Catalysed by adenosylmethionine---8-amino-7-oxononanoate aminotransferase: bioA (N508_001426).
Step 4: 7,8-Diaminononanoate => Dethiobiotin. ATP + 7,8-Diaminononanoate + CO2 <=> ADP + Orthophosphate + Dethiobiotin (R03182, EC 6.3.3.3). Catalysed by dethiobiotin synthetase: bioD1 (N508_001425).
Step 5: Dethiobiotin => Biotin. Dethiobiotin + Sulfur donor + 2 S-Adenosyl-L-methionine + 2 e- + 2 H+ <=> Biotin + 2 L-Methionine + 2 5'-Deoxyadenosine (R01078, EC 2.8.1.6). Catalysed by biotin synthase: bioB (N508_001424).

Further reactions:
* 8-Amino-7-(carboxyamino)nonanoate => Dethiobiotin. 8-Amino-7-(carboxyamino)nonanoate + ATP <=> Dethiobiotin + ADP + Orthophosphate (R12934, EC 6.3.3.3). Catalysed by dethiobiotin synthetase: bioD1.
* Biotin => Biotinyl-5'-AMP. ATP + Biotin <=> Diphosphate + Biotinyl-5'-AMP (R01074, EC 6.3.4.15). Catalysed by BirA family transcriptional regulator, biotin operon repressor / biotin---[acetyl-CoA-carboxylase] ligase: birA_2 (N508_001422), birA_1 (N508_000244).
* Biotinyl-5'-AMP => Holo-[carboxylase]. Biotinyl-5'-AMP + Apo-[carboxylase] <=> AMP + Holo-[carboxylase] (R05145, EC 6.3.4.15). Catalysed by BirA family transcriptional regulator, biotin operon repressor / biotin---[acetyl-CoA-carboxylase] ligase: birA_2, birA_1.
